Organism: Prasinoderma coloniale
Source: MapMan bin assignment (PLAZA 5.0)

Genes assigned to this bin (2):
- PRCOL_00005473
- PRCOL_00005342

MapMan bin: Chromatin organisation > nucleosome remodeling > SWI/SNF chromatin remodeling complexes > core modules > component SWP73
Identifier: 12.4.1.1.3
Parent bin: Chromatin organisation > nucleosome remodeling > SWI/SNF chromatin remodeling complexes > core modules
